Polypeptide chain elongation in Kiritimatiella glycovorans

Class: Protein biosynthesis. Proteins placed by automatic annotation (unreviewed entries).

Other members. Genes: efp (L21SP4_00489, A0A0G3EBT6)
